IMP biosynthesis via salvage pathway in Nonomuraea zeae

Class: Purine metabolism. Proteins placed by automatic annotation (unreviewed entries).

Sub-pathway: IMP from hypoxanthine
Step 1 of 1: hypoxanthine phosphoribosyltransferase (EC 2.4.2.8). Genes: hpt (ETD85_31235, A0A5S4G9T4)
  IMP + diphosphate = hypoxanthine + 5-phospho-alpha-D-ribose 1-diphosphate [RHEA:17973]
  GMP + diphosphate = guanine + 5-phospho-alpha-D-ribose 1-diphosphate [RHEA:25424]
